MapMan bin: Photosynthesis > calvin cycle > ribulose-1,5-bisphosphat carboxylase/oxygenase (RuBisCo) activity > RuBisCo regulation > xylulose-1,5-bisphosphate phosphatase (CbbY)
Species: Oryza alta
Database: MapMan bin assignment (PLAZA 5.0)
Identifier: 1.2.1.3.3
Parent bin: Photosynthesis > calvin cycle > ribulose-1,5-bisphosphat carboxylase/oxygenase (RuBisCo) activity > RuBisCo regulation

Genes assigned to this bin (2):
- GWHGAZTO025060
- GWHGAZTO075086
